Pathway: Selenocompound metabolism - Utexia brackfieldae
KEGG pathway ubr00450
Organism: Utexia brackfieldae (Prokaryotes > Bacteria > other Gammaproteobacteria > Utexia)
Genes are placed on KEGG's reference pathway by orthology. The organism may not use every step.
Only part of this genome's gene assignments is listed here.
Class: Metabolism > Metabolism of other amino acids

## Reactions
- L-Seryl-tRNA(Sec) + Selenophosphoric acid => L-Selenocysteinyl-tRNA(Sec). L-Seryl-tRNA(Sec) + Selenophosphoric acid <=> L-Selenocysteinyl-tRNA(Sec) + Orthophosphate (R08219, EC 2.9.1.1). Catalysed by L-seryl-tRNA(Ser) seleniumtransferase: RHO15_03655.
- L-Selenocysteine => L-Selenocystathionine. O-Phosphorylhomoserine + L-Selenocysteine <=> L-Selenocystathionine + Orthophosphate (R04944, EC 2.5.1.48). Catalysed by cystathionine gamma-synthase: metB (RHO15_01910).
- L-Selenocystathionine => Selenohomocysteine. L-Selenocystathionine + H2O <=> Selenohomocysteine + Ammonia + Pyruvate (R04941, EC 4.4.1.13). Catalysed by cysteine-S-conjugate beta-lyase: metC (RHO15_01770).
- Selenohomocysteine => L-Selenomethionine. Selenohomocysteine + 5-Methyltetrahydropteroyltri-L-glutamate <=> L-Selenomethionine + Tetrahydropteroyltri-L-glutamate (R09365, EC 2.1.1.13, 2.1.1.14). Catalysed by 5-methyltetrahydrofolate--homocysteine methyltransferase: metH (RHO15_00950); 5-methyltetrahydropteroyltriglutamate--homocysteine methyltransferase: metE (RHO15_00040).
- L-Selenomethionine => Selenomethionyl-tRNA(Met). ATP + L-Selenomethionine + tRNA(Met) <=> AMP + Diphosphate + Selenomethionyl-tRNA(Met) (R04773, EC 6.1.1.10). Catalysed by methionyl-tRNA synthetase: metG (RHO15_10660).
- L-Selenocysteine => L-Selenocystathionine. O-Succinyl-L-homoserine + L-Selenocysteine <=> L-Selenocystathionine + Succinate (R04946, EC 2.5.1.48). Catalysed by cystathionine gamma-synthase: metB.
- Selenite => Hydrogen selenide. Hydrogen selenide + 3 NADP+ + 3 H2O <=> Selenite + 3 NADPH + 5 H+ (R03596, EC 1.8.1.9). Catalysed by thioredoxin reductase (NADPH): trxB (RHO15_03880).
- Methylselenic acid => Methaneselenol. 2 NADPH + 2 H+ + Methylselenic acid <=> 2 NADP+ + 2 H2O + Methaneselenol (R09372, EC 1.8.1.9). Catalysed by thioredoxin reductase (NADPH): trxB.
